Organism: Orlajensenia flava. Proteins placed by automatic annotation (unreviewed entries).

Member: glycerol-3-phosphate dehydrogenase [NAD(P)(+)] (EC 1.1.1.94); glycerol-3-phosphate dehydrogenase (NAD(+)) (EC 1.1.1.8). Genes: gpsA (E6C70_02400, A0A4S4FXS5)
  sn-glycerol 3-phosphate + NAD(+) = dihydroxyacetone phosphate + NADH + H(+) [RHEA:11092]
  sn-glycerol 3-phosphate + NADP(+) = dihydroxyacetone phosphate + NADPH + H(+) [RHEA:11096]

Pathway: glycerophospholipid metabolism (membrane lipid metabolism) in Orlajensenia flava.
